A KEGG organism pathway
Organism: Embiotoca jacksoni (black perch) (Eukaryotes > Animals > Fishes > other Teleostei)
Derived from the reference map by orthology, which does not show that the pathway is active here.

[Genes]
ide (138195620): (RefSeq) insulin-degrading enzyme isoform X1 [K01408; EC 3.4.24.56]
138210155: tumor necrosis factor receptor superfamily member 14-like [K05152]
138210174: tumor necrosis factor receptor superfamily member 14-like isoform X1 [K05152]
itga5 (138192936): integrin alpha 5 [K06484]
138210570: integrin alpha 5 [K06484]
itgb3a (138197734): integrin beta 3 [K06493]
138201935: integrin beta 3 [K06493]
138194032: poliovirus receptor-related protein 2 [K06531]
igf2r (138212087): insulin-like growth factor 2 receptor [K06564]

The pathway described above: Virion - Herpesvirus - Embiotoca jacksoni (black perch)
KEGG pathway eja03266
Class: Genetic Information Processing > Information processing in viruses
